Coenzyme A biosynthesis in Roseburia faecis

Class: Cofactor biosynthesis. Proteins placed by automatic annotation (unreviewed entries).

Sub-pathway: CoA from (R)-pantothenate
Step 1 of 5: pantothenate kinase (EC 2.7.1.33). Genes: coaX (M72_27011, A0A0M6WK57)
  (R)-pantothenate + ATP = (R)-4'-phosphopantothenate + ADP + H(+) [RHEA:16373]
Step 3 of 5: phosphopantothenoylcysteine decarboxylase (EC 4.1.1.36); phosphopantothenate--cysteine ligase (CTP) (EC 6.3.2.5). Genes: coaBC (M72_03151, A0A0M6WCR0)
  N-[(R)-4-phosphopantothenoyl]-L-cysteine + H(+) = (R)-4'-phosphopantetheine + CO2 [RHEA:16793]
  (R)-4'-phosphopantothenate + L-cysteine + CTP = N-[(R)-4-phosphopantothenoyl]-L-cysteine + CMP + diphosphate + H(+) [RHEA:19397]
Step 4 of 5: pantetheine-phosphate adenylyltransferase (EC 2.7.7.3). Genes: coaD (M72_06211, A0A0M6WM57)
  (R)-4'-phosphopantetheine + ATP + H(+) = 3'-dephospho-CoA + diphosphate [RHEA:19801]
Step 5 of 5: dephospho-CoA kinase (EC 2.7.1.24). Genes: coaE (M72_09201, A0A0M6WSE0)
  3'-dephospho-CoA + ATP = ADP + CoA + H(+) [RHEA:18245]
